ascorbate glutathione cycle

Organism: Zea mays
Source: CornCyc table of 20230103 (computationally predicted pathway/genome database)

Steps:
1. dehydroascorbate + 2 glutathione => L-ascorbate + glutathione disulfide (EC 1.8.5.1; 1.8.5.1-RXN)
   enzyme: dehydroascorbate reductase, encoded by Zm00001eb094310, Zm00001eb097680, Zm00001eb121020, Zm00001eb163210, Zm00001eb165750, Zm00001eb266260, Zm00001eb279790, Zm00001eb284170, Zm00001eb337720, Zm00001eb354400, Zm00001eb355540, Zm00001eb355550, Zm00001eb394040, Zm00001eb410470, Zm00001eb410500
   follows step 4
2. 2 L-ascorbate + hydrogen peroxide + 2 H+ => 2 monodehydroascorbate radical + 2 H2O (EC 1.11.1.11; RXN-3521)
   enzyme: L-ascorbate peroxidase, encoded by Zm00001eb013080, Zm00001eb028900, Zm00001eb035440, Zm00001eb055480, Zm00001eb071800, Zm00001eb082560, Zm00001eb102190, Zm00001eb112040, Zm00001eb190040, Zm00001eb202790, Zm00001eb210050, Zm00001eb243590, Zm00001eb294460, Zm00001eb315550, Zm00001eb367350, Zm00001eb397180, Zm00001eb408280, Zm00001eb413440, Zm00001eb419790
   follows step 3
3. H+ + 2 monodehydroascorbate radical + NADPH => 2 L-ascorbate + NADP+ + 2 H+ (EC 1.6.5; RXN-3522)
   no enzyme is linked to this step in the database
4. 2 monodehydroascorbate radical => L-ascorbate + dehydroascorbate + 2 H+ (RXN-3523; spontaneous)
   follows step 2

Genes (34): Zm00001eb094310, Zm00001eb097680, Zm00001eb121020, Zm00001eb163210, Zm00001eb165750, dhar3, dhar4, Zm00001eb284170, Zm00001eb337720, Zm00001eb354400, dhar1, dhar2, Zm00001eb394040, Zm00001eb410470, Zm00001eb410500, Zm00001eb013080, Zm00001eb028900, Zm00001eb035440, Zm00001eb055480, Zm00001eb071800, Zm00001eb082560, Zm00001eb102190, Zm00001eb112040, Zm00001eb190040, Zm00001eb202790, Zm00001eb210050, Zm00001eb243590, Zm00001eb294460, Zm00001eb315550, Zm00001eb367350, Zm00001eb397180, Zm00001eb408280, Zm00001eb413440, Zm00001eb419790

Identifier: PWY-2261
Synonyms: hydrogen peroxide detoxification
Pathway class: Reactive Oxygen Species Degradation
Evidence in the reference record: computational

Summary (from the reference record of this pathway):
Many metabolic processes, including respiration, photosynthetic electron transport and oxidation of glycolate in photorespiration, generate active oxygen species such as singleton oxygen and hydrogen peroxide. The toxic singleton oxygen and hydrogen peroxide can damage membrane lipids and certain enzymes and thus interrupt the cell function. The ascorbate-glutathione cycle scavenges hydrogen peroxide. In this cycle, ascorbate and glutathione are not consumed. They transfer reducing power from NADPH and reduce hydrogen peroxide to H2O. Hydrogen peroxide is reduced to H2O by ascorbate peroxidase using ascorbate, which generates monodehydroascorbate. Monodehydroascorbate is a radical. It can be reduced to ascorbate by monodehydroascorbate reductase. If not reduced rapidly, monodehydroascorbate is disproportionated into ascorbate and dehydroascorbate. Dehydroascorbate is reduced to ascorbate by dehydroascorbate reductase using reduced glutathione as the reducing agent. Oxidized glutathione is in-turn reduced by glutathione reductase using NADPH. The ascorbate-glutathione cycle presents in at least four different subcellular locations including the cytosol, chloroplast, mitochondrion and peroxisome. Studies of the Arabidopsis enzymes of the pathway show that the same set of enzymes, including ascorbate peroxidase, monodehydroascorbate reductase and glutathione reductase, are dual targeted to chloroplast and mitochondrion[PMID 12954611].
